Glycerol degradation via glycerol kinase pathway in Tenacibaculum adriaticum

Class: Polyol metabolism. Proteins placed by automatic annotation (unreviewed entries).

Sub-pathway: sn-glycerol 3-phosphate from glycerol
Step 1 of 1: glycerol kinase (EC 2.7.1.30). Genes: glpK (C7447_101517, A0A5S5DV87)
  glycerol + ATP = sn-glycerol 3-phosphate + ADP + H(+) [RHEA:21644]
